Organism: Mus musculus (translated from human by orthology)

Regulation collected from pathway and interaction resources:
- Gnas (Neuroendocrine secretory protein 55) activates [this gene product] [ACSN, CellTalkDB, EMBRACE, Fantom5, KEGG-MEDICUS, SIGNOR, STRING, Wang, iTALK; PMID 21406690, 9228084, 32196115, 29292367]
- Gnas (Protein ALEX) activates [this gene product] [ACSN, CellTalkDB, EMBRACE, Fantom5, KEGG-MEDICUS, SIGNOR, STRING, Wang, iTALK; PMID 21406690, 9228084, 32196115, 29292367]
- Gnas (Guanine nucleotide-binding protein G(s) subunit alpha isoforms short) activates [this gene product] [ACSN, CellTalkDB, EMBRACE, Fantom5, KEGG-MEDICUS, SIGNOR, STRING, Wang, iTALK; PMID 21406690, 9228084, 32196115, 29292367]
- Gnas (Guanine nucleotide-binding protein G(s) subunit alpha isoforms XLas) activates [this gene product] [ACSN, CellTalkDB, EMBRACE, Fantom5, KEGG-MEDICUS, SIGNOR, STRING, Wang, iTALK; PMID 21406690, 9228084, 32196115, 29292367]
- Gnai2 (Guanine nucleotide-binding protein G(i) subunit alpha-2) inhibits [this gene product] [CellTalkDB, EMBRACE, Fantom5, KEGG-MEDICUS, STRING, Wang, iTALK; PMID 32196115]
- Signalling regulators without a cited paper, each activates [this gene product]: Edn1, Ednra, Gnal, Prkce [Wang]
- Signalling regulators without a cited paper, each inhibits [this gene product]: Gnai1, Gnai3, Gnao1 [KEGG-MEDICUS, Wang]; Gnaz [Wang]
- Ar (Androgen receptor) regulates transcription of [this gene product] [HTRIdb; PMID 20610535]
- Myc (Myc proto-oncogene protein) induces transcription of [this gene product] [DoRothEA-A, HTRI, HTRIdb, RegNetwork, TRED, DoRothEA confidence A; PMID 12747840]
- Tp73 (Tumor protein p73) regulates transcription of [this gene product] [HTRIdb; PMID 21245298]

Target: Adcy9
Identifier: P51830
Protein name: Adenylate cyclase type 9